(R,R)-butane-2,3-diol biosynthesis in Aspergillus flavus NRRL3357

Class: Polyol metabolism. Proteins placed by automatic annotation (unreviewed entries).

Sub-pathway: (R,R)-butane-2,3-diol from pyruvate
Step 2 of 3: acetolactate decarboxylase (EC 4.1.1.5). Genes: F9C07_1641420 (A0A7U2MHR6)
  (2S)-2-acetolactate + H(+) = (R)-acetoin + CO2 [RHEA:21580]
